# Protein biosynthesis > organelle machinery > plastidial ribosome > large ribosomal subunit proteome > component psRPL35

Organism: Schrenkiella parvula
Source: MapMan bin assignment (PLAZA 5.0)

Genes assigned to this bin (1):
- Sp4g02990

Identifier: 17.7.2.1.30
Parent bin: Protein biosynthesis > organelle machinery > plastidial ribosome > large ribosomal subunit proteome
